Chorismate biosynthesis in Mycobacterium terramassiliense

Class: Metabolic intermediate biosynthesis. Proteins placed by automatic annotation (unreviewed entries).

Sub-pathway: chorismate from D-erythrose 4-phosphate and phosphoenolpyruvate
Step 1 of 7: 3-deoxy-7-phosphoheptulonate synthase (EC 2.5.1.54). Genes: MTAB308_5642 (A0A2U3NKV0)
  D-erythrose 4-phosphate + phosphoenolpyruvate + H2O = 7-phospho-2-dehydro-3-deoxy-D-arabino-heptonate + phosphate [RHEA:14717]
Step 3 of 7: 3-dehydroquinate dehydratase (EC 4.2.1.10). Genes: aroQ (MTAB308_1319, A0A2U3N8V6)
  3-dehydroquinate = 3-dehydroshikimate + H2O [RHEA:21096]
Step 5 of 7: shikimate kinase (EC 2.7.1.71). Genes: aroK (MTAB308_1317, A0A2U3N8L6)
  shikimate + ATP = 3-phosphoshikimate + ADP + H(+) [RHEA:13121]
Step 6 of 7: 3-phosphoshikimate 1-carboxyvinyltransferase (EC 2.5.1.19). Genes: MTAB308_1986 (A0A2U3NAH0)
  3-phosphoshikimate + phosphoenolpyruvate = 5-O-(1-carboxyvinyl)-3-phosphoshikimate + phosphate [RHEA:21256]
Step 7 of 7: chorismate synthase (EC 4.2.3.5). Genes: aroC (MTAB308_1316, A0A2U3N8G6)
  5-O-(1-carboxyvinyl)-3-phosphoshikimate = chorismate + phosphate [RHEA:21020]
